Glycerol degradation via glycerol kinase pathway in Cyclobacterium qasimii

Class: Polyol metabolism. Proteins placed by automatic annotation (unreviewed entries).

Sub-pathway: sn-glycerol 3-phosphate from glycerol
Step 1 of 1: glycerol kinase (EC 2.7.1.30). Genes: glpK (CQA01_25970, A0A512CCX3)
  glycerol + ATP = sn-glycerol 3-phosphate + ADP + H(+) [RHEA:21644]
